One subsystem of EMBL GEMs Brevundimonas naejangsanensis B1, a genome-scale metabolic model of Brevundimonas naejangsanensis B1: 108 reactions and 39 genes.
The model file names no subsystems; reactions are grouped by the subsystem or pathway that their identifiers have in BiGG, VMH, KEGG or MetaCyc, so a group may be only a fragment of its pathway.

1. 3-oxoacyl-[acyl-carrier-protein] reductase (n-C4:0), EC 1.1.1.100
   Acetoacetyl-ACP + H+ + NADPH ⇌ (3R)-3-Hydroxyacyl-[acyl-carrier protein] + NADP+  (cytosol)
   Genes: WP_025976707.1 or WP_025977677.1 or WP_025977742.1 or WP_025978328.1

2. 3-hydroxyacyl-[acyl-carrier-protein] dehydratase (n-C4:0), EC 4.2.1.58
   (3R)-3-Hydroxyacyl-[acyl-carrier protein] → But-2-enoyl-[acyl-carrier protein] + H2O  (cytosol)
   Genes: WP_025976300.1 or WP_025977361.1

3. Enoyl-[acyl-carrier-protein] reductase (NADH) (n-C4:0), EC 2.3.1.-
   But-2-enoyl-[acyl-carrier protein] + H+ + NADH → Butyryl-ACP (n-C4:0ACP) + NAD+  (cytosol)
   Genes: WP_003168361.1

4. 3-oxoacyl-[acyl-carrier-protein] synthase (n-C6:0), EC 2.3.1.86
   Butyryl-ACP (n-C4:0ACP) + H+ + Malonyl-[acyl-carrier protein] → 3-Oxohexanoyl-[acyl-carrier protein] + Acyl carrier protein + CO2  (cytosol)
   Genes: WP_025976301.1 or WP_025976708.1 or WP_025977058.1 or WP_025977656.1

5. 3-oxoacyl-[acyl-carrier-protein] reductase (n-C6:0), EC 2.3.1.86
   3-Oxohexanoyl-[acyl-carrier protein] + H+ + NADPH ⇌ (R)-3-Hydroxyhexanoyl-[acyl-carrier protein] + NADP+  (cytosol)
   Genes: WP_025976707.1 or WP_025977677.1 or WP_025977742.1 or WP_025978328.1

6. 3-hydroxyacyl-[acyl-carrier-protein] dehydratase (n-C6:0), EC 4.2.1.59
   (R)-3-Hydroxyhexanoyl-[acyl-carrier protein] → H2O + Trans-Hex-2-enoyl-[acyl-carrier protein]  (cytosol)
   Genes: WP_025976300.1 or WP_025977361.1

7. Enoyl-[acyl-carrier-protein] reductase (NADH) (n-C6:0), EC 2.3.1.-
   H+ + NADH + Trans-Hex-2-enoyl-[acyl-carrier protein] → Hexanoyl-ACP (n-C6:0ACP) + NAD+  (cytosol)
   Genes: WP_003168361.1

8. 3-oxoacyl-[acyl-carrier-protein] synthase (n-C8:0), EC 2.3.1.86
   H+ + Hexanoyl-ACP (n-C6:0ACP) + Malonyl-[acyl-carrier protein] → 3-Oxooctanoyl-[acyl-carrier protein] + Acyl carrier protein + CO2  (cytosol)
   Genes: WP_025976301.1 or WP_025976708.1 or WP_025977058.1 or WP_025977656.1

9. 3-oxoacyl-[acyl-carrier-protein] reductase (n-C8:0), EC 2.3.1.86
   3-Oxooctanoyl-[acyl-carrier protein] + H+ + NADPH ⇌ (R)-3-Hydroxyoctanoyl-[acyl-carrier protein] + NADP+  (cytosol)
   Genes: WP_025976707.1 or WP_025977677.1 or WP_025977742.1 or WP_025978328.1

10. 3-hydroxyacyl-[acyl-carrier-protein] dehydratase (n-C8:0), EC 4.2.1.59
   (R)-3-Hydroxyoctanoyl-[acyl-carrier protein] → H2O + Trans-Oct-2-enoyl-[acyl-carrier protein]  (cytosol)
   Genes: WP_025976300.1 or WP_025977361.1

11. Enoyl-[acyl-carrier-protein] reductase (NADH) (n-C8:0), EC 2.3.1.-
   H+ + NADH + Trans-Oct-2-enoyl-[acyl-carrier protein] → NAD+ + Octanoyl-ACP (n-C8:0ACP)  (cytosol)
   Genes: WP_003168361.1

12. 3-oxoacyl-[acyl-carrier-protein] synthase (n-C10:0), EC 2.3.1.86
   H+ + Malonyl-[acyl-carrier protein] + Octanoyl-ACP (n-C8:0ACP) → 3-Oxodecanoyl-[acyl-carrier protein] + Acyl carrier protein + CO2  (cytosol)
   Genes: WP_025976301.1 or WP_025976708.1 or WP_025977058.1 or WP_025977656.1

13. 3-oxoacyl-[acyl-carrier-protein] reductase (n-C10:0), EC 2.3.1.86
   3-Oxodecanoyl-[acyl-carrier protein] + H+ + NADPH ⇌ (R)-3-Hydroxydecanoyl-[acyl-carrier protein] + NADP+  (cytosol)
   Genes: WP_025976707.1 or WP_025977677.1 or WP_025977742.1 or WP_025978328.1

14. 3-hydroxyacyl-[acyl-carrier-protein] dehydratase (n-C10:0), EC 4.2.1.59
   (R)-3-Hydroxydecanoyl-[acyl-carrier protein] → H2O + Trans-Dec-2-enoyl-[acyl-carrier protein]  (cytosol)
   Genes: WP_025976300.1 or WP_025977361.1

15. Enoyl-[acyl-carrier-protein] reductase (NADH) (n-C10:0), EC 2.3.1.-
   H+ + NADH + Trans-Dec-2-enoyl-[acyl-carrier protein] → Decanoyl-ACP (n-C10:0ACP) + NAD+  (cytosol)
   Genes: WP_003168361.1

16. 3-oxoacyl-[acyl-carrier-protein] synthase (n-C12:0), EC 2.3.1.86
   Decanoyl-ACP (n-C10:0ACP) + H+ + Malonyl-[acyl-carrier protein] → 3-Oxododecanoyl-[acyl-carrier protein] + Acyl carrier protein + CO2  (cytosol)
   Genes: WP_025976301.1 or WP_025976708.1 or WP_025977058.1 or WP_025977656.1

17. 3-oxoacyl-[acyl-carrier-protein] reductase (n-C12:0), EC 2.3.1.86
   3-Oxododecanoyl-[acyl-carrier protein] + H+ + NADPH ⇌ (R)-3-Hydroxydodecanoyl-[acyl-carrier protein] + NADP+  (cytosol)
   Genes: WP_025976707.1 or WP_025977677.1 or WP_025977742.1 or WP_025978328.1

18. 3-hydroxyacyl-[acyl-carrier-protein] dehydratase (n-C12:0), EC 4.2.1.59
   (R)-3-Hydroxydodecanoyl-[acyl-carrier protein] → H2O + Trans-Dodec-2-enoyl-[acyl-carrier protein]  (cytosol)
   Genes: WP_025976300.1 or WP_025977361.1

19. Enoyl-[acyl-carrier-protein] reductase (NADH) (n-C12:0), EC 2.3.1.-
   H+ + NADH + Trans-Dodec-2-enoyl-[acyl-carrier protein] → Dodecanoyl-ACP (n-C12:0ACP) + NAD+  (cytosol)
   Genes: WP_003168361.1

20. 3-oxoacyl-[acyl-carrier-protein] synthase (n-C14:0), EC 2.3.1.86
   Dodecanoyl-ACP (n-C12:0ACP) + H+ + Malonyl-[acyl-carrier protein] → 3-Oxotetradecanoyl-[acyl-carrier protein] + Acyl carrier protein + CO2  (cytosol)
   Genes: WP_025976301.1 or WP_025976708.1 or WP_025977058.1 or WP_025977656.1

21. 3-oxoacyl-[acyl-carrier-protein] reductase (n-C14:0), EC 2.3.1.86
   3-Oxotetradecanoyl-[acyl-carrier protein] + H+ + NADPH ⇌ (R)-3-Hydroxytetradecanoyl-[acyl-carrier protein] + NADP+  (cytosol)
   Genes: WP_025976707.1 or WP_025977677.1 or WP_025977742.1 or WP_025978328.1

22. 3-hydroxyacyl-[acyl-carrier-protein] dehydratase (n-C14:0), EC 4.2.1.59
   (R)-3-Hydroxytetradecanoyl-[acyl-carrier protein] → H2O + Trans-Tetradec-2-enoyl-[acyl-carrier protein]  (cytosol)
   Genes: WP_025976300.1 or WP_025977361.1

23. Enoyl-[acyl-carrier-protein] reductase (NADH) (n-C14:0), EC 2.3.1.-
   H+ + NADH + Trans-Tetradec-2-enoyl-[acyl-carrier protein] → Myristoyl-ACP (n-C14:0ACP) + NAD+  (cytosol)
   Genes: WP_003168361.1

24. 3-oxoacyl-[acyl-carrier-protein] synthase (n-C16:0), EC 2.3.1.86
   H+ + Malonyl-[acyl-carrier protein] + Myristoyl-ACP (n-C14:0ACP) → 3-Oxohexadecanoyl-[acyl-carrier protein] + Acyl carrier protein + CO2  (cytosol)
   Genes: WP_025976301.1 or WP_025976708.1 or WP_025977058.1 or WP_025977656.1

25. 3-oxoacyl-[acyl-carrier-protein] reductase (n-C16:0), EC 2.3.1.86
   3-Oxohexadecanoyl-[acyl-carrier protein] + H+ + NADPH ⇌ R-3-hydroxypalmitoyl-[acyl-carrier protein] + NADP+  (cytosol)
   Genes: WP_025976707.1 or WP_025977677.1 or WP_025977742.1 or WP_025978328.1

26. 3-hydroxyacyl-[acyl-carrier-protein] dehydratase (n-C16:0), EC 4.2.1.59
   R-3-hydroxypalmitoyl-[acyl-carrier protein] → H2O + Trans-Hexadec-2-enoyl-[acyl-carrier protein]  (cytosol)
   Genes: WP_025976300.1 or WP_025977361.1

27. Enoyl-[acyl-carrier-protein] reductase (NADH) (n-C16:0), EC 1.3.1.9
   H+ + NADH + Trans-Hexadec-2-enoyl-[acyl-carrier protein] → NAD+ + Palmitoyl-ACP (n-C16:0ACP)  (cytosol)
   Genes: WP_003168361.1

28. 3-oxoacyl-[acyl-carrier-protein] synthase (n-C18:0), EC 2.3.1.41
   H+ + Malonyl-[acyl-carrier protein] + Palmitoyl-ACP (n-C16:0ACP) → 3-Oxooctadecanoyl-[acyl-carrier protein] + Acyl carrier protein + CO2  (cytosol)
   Genes: WP_025976301.1 or WP_025976708.1 or WP_025977058.1 or WP_025977656.1

29. 3-oxoacyl-[acyl-carrier-protein] reductase (n-C18:0), EC 1.1.1.100
   3-Oxooctadecanoyl-[acyl-carrier protein] + H+ + NADPH ⇌ (R)-3-Hydroxyoctadecanoyl-[acyl-carrier protein] + NADP+  (cytosol)
   Genes: WP_025976707.1 or WP_025977677.1 or WP_025977742.1 or WP_025978328.1

30. 3-hydroxyacyl-[acyl-carrier-protein] dehydratase (n-C18:0), EC 4.2.1.61
   (R)-3-Hydroxyoctadecanoyl-[acyl-carrier protein] → H2O + Trans-octadec-2-enoyl-[acyl-carrier protein]  (cytosol)
   Genes: WP_025976300.1 or WP_025977361.1

31. Enoyl-[acyl-carrier-protein] reductase (NADH) (n-C18:0), EC 1.3.1.9
   H+ + NADH + Trans-octadec-2-enoyl-[acyl-carrier protein] → NAD+ + Octadecanoyl-ACP (n-C18:0ACP)  (cytosol)
   Genes: WP_003168361.1

32. Enoyl-[acyl-carrier-protein] reductase (NADPH) (n-C18:0), EC 1.3.1.10
   H+ + NADPH + Trans-octadec-2-enoyl-[acyl-carrier protein] → NADP+ + Octadecanoyl-ACP (n-C18:0ACP)  (cytosol)
   Genes: WP_003168361.1

33. Acyl-[acyl-carrier-protein] synthetase (n-C14:0), EC 6.2.1.20
   Acyl carrier protein + ATP + Tetradecanoate (n-C14:0) → AMP + Myristoyl-ACP (n-C14:0ACP) + Diphosphate  (cytosol)
   Genes: WP_025976998.1 or (WP_003165440.1 and WP_025976998.1)

34. Acyl-[acyl-carrier-protein] synthetase  (n-C14:1), EC 6.2.1.20
   Acyl carrier protein + ATP + Tetradecenoate (n-C14:1) → AMP + Diphosphate + Cis-tetradec-7-enoyl-[acyl-carrier protein] (n-C14:1)  (cytosol)
   Genes: WP_025976998.1 or (WP_003165440.1 and WP_025976998.1)

35. 3-oxoacyl-[acyl-carrier-protein] synthase (n-C16:1), EC 2.3.1.41
   H+ + Malonyl-[acyl-carrier protein] + Cis-tetradec-7-enoyl-[acyl-carrier protein] (n-C14:1) → 3-oxo-cis-palm-9-eoyl-[acyl-carrier protein] + Acyl carrier protein + CO2  (cytosol)
   Genes: WP_025976301.1 or WP_025976708.1 or WP_025977058.1 or WP_025977656.1

36. 3-oxoacyl-[acyl-carrier-protein] reductase (n-C16:1), EC 1.1.1.100
   3-oxo-cis-palm-9-eoyl-[acyl-carrier protein] + H+ + NADPH → (R)-3-hydroxy-cis-palm-9-eoyl-[acyl-carrier protein] + NADP+  (cytosol)
   Genes: WP_025976707.1 or WP_025977677.1 or WP_025977742.1 or WP_025978328.1

37. 3-hydroxyacyl-[acyl-carrier-protein] dehydratase (n-C16:1), EC 4.2.1.61
   (R)-3-hydroxy-cis-palm-9-eoyl-[acyl-carrier protein] → H2O + Trans-3-cis-9-palmitoleoyl-[acyl-carrier protein]  (cytosol)
   Genes: WP_025976300.1 or WP_025977361.1

38. Enoyl-[acyl-carrier-protein] reductase (NADH) (n-C16:1), EC 1.3.1.9
   H+ + NADH + Trans-3-cis-9-palmitoleoyl-[acyl-carrier protein] → Cis-hexadec-9-enoyl-[acyl-carrier protein] (n-C16:1) + NAD+  (cytosol)
   Genes: WP_003168361.1

39. 3-oxoacyl-[acyl-carrier-protein] synthase (n-C18:1), EC 2.3.1.179
   H+ + Cis-hexadec-9-enoyl-[acyl-carrier protein] (n-C16:1) + Malonyl-[acyl-carrier protein] → 3-oxo-cis-vacc-11-enoyl-[acyl-carrier protein] + Acyl carrier protein + CO2  (cytosol)
   Genes: WP_025976301.1 or WP_025976708.1 or WP_025977058.1 or WP_025977656.1

40. 3-oxoacyl-[acyl-carrier-protein] reductase (n-C18:1), EC 1.1.1.100
   3-oxo-cis-vacc-11-enoyl-[acyl-carrier protein] + H+ + NADPH → (R)-3-hydroxy-cis-vacc-11-enoyl-[acyl-carrier protein] + NADP+  (cytosol)
   Genes: WP_025976707.1 or WP_025977677.1 or WP_025977742.1 or WP_025978328.1

41. 3-hydroxyacyl-[acyl-carrier-protein] dehydratase (n-C18:1), EC 4.2.1.61
   (R)-3-hydroxy-cis-vacc-11-enoyl-[acyl-carrier protein] → H2O + Trans-3-cis-11-vacceoyl-[acyl-carrier protein]  (cytosol)
   Genes: WP_025976300.1 or WP_025977361.1

42. Enoyl-[acyl-carrier-protein] reductase (NADH) (n-C18:1), EC 1.3.1.9
   H+ + NADH + Trans-3-cis-11-vacceoyl-[acyl-carrier protein] → NAD+ + Cis-octadec-11-enoyl-[acyl-carrier protein] (n-C18:1)  (cytosol)
   Genes: WP_003168361.1

43. Enoyl-[acyl-carrier-protein] reductase (NADPH) (n-C18:1), EC 1.3.1.10
   H+ + NADPH + Trans-3-cis-11-vacceoyl-[acyl-carrier protein] → NADP+ + Cis-octadec-11-enoyl-[acyl-carrier protein] (n-C18:1)  (cytosol)
   Genes: WP_003168361.1

44. Acyl-[acyl-carrier-protein] synthetase  (n-C16:0), EC 6.2.1.20
   Acyl carrier protein + ATP + Hexadecanoate (n-C16:0) → AMP + Palmitoyl-ACP (n-C16:0ACP) + Diphosphate  (cytosol)
   Genes: WP_025976998.1 or (WP_003165440.1 and WP_025976998.1)

45. Acyl-[acyl-carrier-protein] synthetase  (n-C16:1)
   Acyl carrier protein + ATP + Hexadecenoate (n-C16:1) → AMP + Cis-hexadec-9-enoyl-[acyl-carrier protein] (n-C16:1) + Diphosphate  (cytosol)
   Genes: WP_025976998.1 or (WP_003165440.1 and WP_025976998.1)

46. Acyl-[acyl-carrier-protein] synthetase  (n-C18:1)
   Acyl carrier protein + ATP + Octadecenoate (n-C18:1) → AMP + Cis-octadec-11-enoyl-[acyl-carrier protein] (n-C18:1) + Diphosphate  (cytosol)
   Genes: WP_025976998.1 or (WP_003165440.1 and WP_025976998.1)

47. Acyl-[acyl-carrier-protein] synthetase  (n-C18:0), EC 6.2.1.20
   Acyl carrier protein + ATP + Octadecanoate (n-C18:0) → AMP + Octadecanoyl-ACP (n-C18:0ACP) + Diphosphate  (cytosol)
   Genes: WP_003165440.1 and WP_025976998.1

48. Acyl-[acyl-carrier-protein] synthetase  (n-C12:0), EC 6.2.1.
   Acyl carrier protein + ATP + Dodecanoate (n-C12:0) → AMP + Dodecanoyl-ACP (n-C12:0ACP) + Diphosphate  (cytosol)
   Genes: WP_003165440.1 and WP_025976998.1

49. Acyl-[acyl-carrier-protein] synthetase  (n-C8:0), EC 6.2.1.
   Acyl carrier protein + ATP + Octanoate (n-C8:0) → AMP + Octanoyl-ACP (n-C8:0ACP) + Diphosphate  (cytosol)
   Genes: WP_003165440.1 and WP_025976998.1

50. Fatty-acyl-ACP hydrolase, EC 3.1.2.21
   H2O + Octanoyl-ACP (n-C8:0ACP) → Acyl carrier protein + H+ + Octanoate (n-C8:0)  (cytosol)

51. Enoyl-[acyl-carrier-protein] reductase (NADPH) (n-C16:1), EC 1.3.1.10
   H+ + NADPH + Trans-3-cis-9-palmitoleoyl-[acyl-carrier protein] → Cis-hexadec-9-enoyl-[acyl-carrier protein] (n-C16:1) + NADP+  (cytosol)
   Genes: WP_003168361.1

52. Enoyl-[acyl-carrier-protein] reductase (NADPH) (n-C16:0), EC 1.3.1.10
   H+ + NADPH + Trans-Hexadec-2-enoyl-[acyl-carrier protein] → NADP+ + Palmitoyl-ACP (n-C16:0ACP)  (cytosol)
   Genes: WP_003168361.1

53. Enoyl-[acyl-carrier-protein] reductase (NADPH) (n-C14:0), EC 2.3.1.86
   H+ + NADPH + Trans-Tetradec-2-enoyl-[acyl-carrier protein] → Myristoyl-ACP (n-C14:0ACP) + NADP+  (cytosol)
   Genes: WP_003168361.1

54. Enoyl-[acyl-carrier-protein] reductase (NADPH) (n-C12:0), EC 2.3.1.86
   H+ + NADPH + Trans-Dodec-2-enoyl-[acyl-carrier protein] → Dodecanoyl-ACP (n-C12:0ACP) + NADP+  (cytosol)
   Genes: WP_003168361.1

55. Enoyl-[acyl-carrier-protein] reductase (NADPH) (n-C10:0), EC 2.3.1.86
   H+ + NADPH + Trans-Dec-2-enoyl-[acyl-carrier protein] → Decanoyl-ACP (n-C10:0ACP) + NADP+  (cytosol)
   Genes: WP_003168361.1

56. Trans-2-decenoyl-ACP isomerase
   Trans-Dec-2-enoyl-[acyl-carrier protein] ⇌ Cis-dec-3-enoyl-[acyl-carrier protein] (n-C10:1)  (cytosol)
   Genes: WP_025976300.1 or WP_025977361.1

57. 3-oxoacyl-[acyl-carrier-protein] synthase (n-C12:1), EC 2.3.1.41
   Cis-dec-3-enoyl-[acyl-carrier protein] (n-C10:1) + H+ + Malonyl-[acyl-carrier protein] → 3-oxo-cis-dodec-5-enoyl-[acyl-carrier protein] + Acyl carrier protein + CO2  (cytosol)
   Genes: WP_025976301.1 or WP_025976708.1 or WP_025977058.1 or WP_025977656.1

58. 3-oxoacyl-[acyl-carrier-protein] reductase (n-C12:1), EC 1.1.1.100
   3-oxo-cis-dodec-5-enoyl-[acyl-carrier protein] + H+ + NADPH → (R)-3-hydroxy-cis-dodec-5-enoyl-[acyl-carrier protein] + NADP+  (cytosol)
   Genes: WP_025976707.1 or WP_025977677.1 or WP_025977742.1 or WP_025978328.1

59. 3-hydroxyacyl-[acyl-carrier-protein] dehydratase (n-C12:1), EC 4.2.1.61
   (R)-3-hydroxy-cis-dodec-5-enoyl-[acyl-carrier protein] → H2O + Trans-3-cis-5-dodecenoyl-[acyl-carrier protein]  (cytosol)
   Genes: WP_025976300.1 or WP_025977361.1

60. Enoyl-[acyl-carrier-protein] reductase (NADH) (n-C12:1), EC 1.3.1.9
   H+ + NADH + Trans-3-cis-5-dodecenoyl-[acyl-carrier protein] → Cis-dodec-5-enoyl-[acyl-carrier protein] (n-C12:1) + NAD+  (cytosol)
   Genes: WP_003168361.1

61. 3-oxoacyl-[acyl-carrier-protein] synthase (n-C14:1), EC 2.3.1.41
   Cis-dodec-5-enoyl-[acyl-carrier protein] (n-C12:1) + H+ + Malonyl-[acyl-carrier protein] → 3-oxo-cis-myristol-7-eoyl-[acyl-carrier protein] + Acyl carrier protein + CO2  (cytosol)
   Genes: WP_025976301.1 or WP_025976708.1 or WP_025977058.1 or WP_025977656.1

62. 3-oxoacyl-[acyl-carrier-protein] reductase (n-C14:1), EC 1.1.1.100
   3-oxo-cis-myristol-7-eoyl-[acyl-carrier protein] + H+ + NADPH → (R)-3-hydroxy-cis-myristol-7-eoyl-[acyl-carrier protein] + NADP+  (cytosol)
   Genes: WP_025976707.1 or WP_025977677.1 or WP_025977742.1 or WP_025978328.1

63. 3-hydroxyacyl-[acyl-carrier-protein] dehydratase (n-C14:1), EC 4.2.1.61
   (R)-3-hydroxy-cis-myristol-7-eoyl-[acyl-carrier protein] → H2O + Trans-3-cis-7-myristoleoyl-[acyl-carrier protein]  (cytosol)
   Genes: WP_025976300.1 or WP_025977361.1

64. Enoyl-[acyl-carrier-protein] reductase (NADH) (n-C14:1), EC 1.3.1.9
   H+ + NADH + Trans-3-cis-7-myristoleoyl-[acyl-carrier protein] → NAD+ + Cis-tetradec-7-enoyl-[acyl-carrier protein] (n-C14:1)  (cytosol)
   Genes: WP_003168361.1

65. Enoyl-[acyl-carrier-protein] reductase (NADPH) (n-C14:1), EC 1.3.1.10
   H+ + NADPH + Trans-3-cis-7-myristoleoyl-[acyl-carrier protein] → NADP+ + Cis-tetradec-7-enoyl-[acyl-carrier protein] (n-C14:1)  (cytosol)
   Genes: WP_003168361.1

66. Enoyl-[acyl-carrier-protein] reductase (NADPH) (n-C12:1), EC 1.3.1.10
   H+ + NADPH + Trans-3-cis-5-dodecenoyl-[acyl-carrier protein] → Cis-dodec-5-enoyl-[acyl-carrier protein] (n-C12:1) + NADP+  (cytosol)
   Genes: WP_003168361.1

67. Enoyl-[acyl-carrier-protein] reductase (NADPH) (n-C8:0), EC 2.3.1.86
   H+ + NADPH + Trans-Oct-2-enoyl-[acyl-carrier protein] → NADP+ + Octanoyl-ACP (n-C8:0ACP)  (cytosol)
   Genes: WP_003168361.1

68. Enoyl-[acyl-carrier-protein] reductase (NADPH) (n-C6:0), EC 2.3.1.86
   H+ + NADPH + Trans-Hex-2-enoyl-[acyl-carrier protein] → Hexanoyl-ACP (n-C6:0ACP) + NADP+  (cytosol)
   Genes: WP_003168361.1

69. Enoyl-[acyl-carrier-protein] reductase (NADPH) (n-C4:0), EC 2.3.1.86
   But-2-enoyl-[acyl-carrier protein] + H+ + NADPH → Butyryl-ACP (n-C4:0ACP) + NADP+  (cytosol)
   Genes: WP_003168361.1

70. D-alanine-D-alanine ligase (reversible), EC 6.3.2.4
   2 D-Alanine + ATP ⇌ ADP + D-Alanyl-D-alanine + H+ + Phosphate  (cytosol)
   Genes: WP_025976236.1

71. UDP-N-acetylmuramoyl-L-alanyl-D-glutamyl-meso-2,6-diaminopimeloyl-D-alanyl-D-alanine synthetase, EC 6.3.2.10
   D-Alanyl-D-alanine + ATP + UDP-N-acetylmuramoyl-L-alanyl-D-gamma-glutamyl-meso-2,6-diaminopimelate → ADP + H+ + Phosphate + UDP-N-acetylmuramoyl-L-alanyl-D-glutamyl-meso-2,6-diaminopimeloyl-D-alanyl-D-alanine  (cytosol)
   Genes: WP_025977770.1

72. Phospho-N-acetylmuramoyl-pentapeptide-transferase (meso-2,6-diaminopimelate), EC 2.7.8.13
   Undecaprenyl phosphate + UDP-N-acetylmuramoyl-L-alanyl-D-glutamyl-meso-2,6-diaminopimeloyl-D-alanyl-D-alanine → Undecaprenyl-diphospho-N-acetylmuramoyl-L-alanyl-D-glutamyl-meso-2,6-diaminopimeloyl-D-alanyl-D-alanine + UMP  (cytosol)
   Genes: WP_025977769.1

73. UDP-N-acetylglucosamine-N-acetylmuramyl-(pentapeptide)pyrophosphoryl-undecaprenol N-acetylglucosamine transferase, EC 2.4.1.227
   UDP-N-acetyl-D-glucosamine + Undecaprenyl-diphospho-N-acetylmuramoyl-L-alanyl-D-glutamyl-meso-2,6-diaminopimeloyl-D-alanyl-D-alanine → H+ + Undecaprenyl-diphospho-N-acetylmuramoyl-(N-acetylglucosamine)-L-ala-D-glu-meso-2,6-diaminopimeloyl-D-ala-D-ala + UDP  (cytosol)
   Genes: WP_025976220.1

74. Ethanolamine ammonia-lyase, EC 4.3.1.7
   Ethanolamine → Acetaldehyde + Ammonium  (cytosol)

75. Fatty-acid-CoA ligase (decanoate transport via vectoral Co-A coupling)
   ATP [cytosol] + CoA [cytosol] + Decanoate (n-C10:0) [periplasm] + H+ [periplasm] → AMP [cytosol] + Decanoyl-CoA (n-C10:0CoA) [cytosol] + H+ [cytosol] + Diphosphate [cytosol]
   Genes: WP_025976854.1 or WP_025977186.1 or WP_025977502.1

76. Fatty-acid-CoA ligase (dodecanoate transport via vectoral Co-A coupling)
   ATP [cytosol] + CoA [cytosol] + Dodecanoate (n-C12:0) [periplasm] + H+ [periplasm] → AMP [cytosol] + Dodecanoyl-CoA (n-C12:0CoA) [cytosol] + H+ [cytosol] + Diphosphate [cytosol]
   Genes: WP_025976854.1 or WP_025977186.1 or WP_025977502.1

77. Fatty-acid-CoA ligase (tetradecanoate transport via vectoral Co-A coupling)
   ATP [cytosol] + CoA [cytosol] + H+ [periplasm] + Tetradecanoate (n-C14:0) [periplasm] → AMP [cytosol] + H+ [cytosol] + Diphosphate [cytosol] + Tetradecanoyl-CoA (n-C14:0CoA) [cytosol]
   Genes: WP_025976854.1 or WP_025977186.1 or WP_025977502.1

78. Fatty-acid-CoA thioesterase (tetradecanoate), EC 3.1.2.2
   H2O + Tetradecanoyl-CoA (n-C14:0CoA) → CoA + H+ + Tetradecanoate (n-C14:0)  (cytosol)
   Genes: WP_025976153.1

79. Fatty-acid-CoA ligase (tetradecenoate transport via vectoral Co-A coupling)
   ATP [cytosol] + CoA [cytosol] + H+ [periplasm] + Tetradecenoate (n-C14:1) [periplasm] → AMP [cytosol] + H+ [cytosol] + Diphosphate [cytosol] + Tetradecenoyl-CoA (n-C14:1CoA) [cytosol]
   Genes: WP_025976854.1 or WP_025977186.1 or WP_025977502.1

80. Fatty-acid-CoA ligase (hexadecanoate transport via vectoral Co-A coupling)
   ATP [cytosol] + CoA [cytosol] + H+ [periplasm] + Hexadecanoate (n-C16:0) [periplasm] → AMP [cytosol] + H+ [cytosol] + Palmitoyl-CoA (n-C16:0CoA) [cytosol] + Diphosphate [cytosol]
   Genes: WP_025976854.1 or WP_025977186.1 or WP_025977502.1

81. Fatty-acid-CoA thioesterase (hexadecanoate), EC 3.1.2.22
   H2O + Palmitoyl-CoA (n-C16:0CoA) → CoA + H+ + Hexadecanoate (n-C16:0)  (cytosol)
   Genes: WP_025976153.1

82. Fatty-acid-CoA ligase (hexadecenoate transport via vectoral Co-A coupling)
   ATP [cytosol] + CoA [cytosol] + H+ [periplasm] + Hexadecenoate (n-C16:1) [periplasm] → AMP [cytosol] + H+ [cytosol] + Hexadecenoyl-CoA (n-C16:1CoA) [cytosol] + Diphosphate [cytosol]
   Genes: WP_025976854.1 or WP_025977186.1 or WP_025977502.1

83. Fatty-acid-CoA thioesterase (hexadecenoate)
   H2O + Hexadecenoyl-CoA (n-C16:1CoA) → CoA + H+ + Hexadecenoate (n-C16:1)  (cytosol)
   Genes: WP_025976153.1

84. Fatty-acid-CoA ligase (octadecanoate transport via vectoral Co-A coupling)
   ATP [cytosol] + CoA [cytosol] + H+ [periplasm] + Octadecanoate (n-C18:0) [periplasm] → AMP [cytosol] + H+ [cytosol] + Diphosphate [cytosol] + Stearoyl-CoA (n-C18:0CoA) [cytosol]
   Genes: WP_025976854.1 or WP_025977186.1 or WP_025977502.1

85. Fatty-acid-CoA ligase (octadecenoate transport via vectoral Co-A coupling)
   ATP [cytosol] + CoA [cytosol] + H+ [periplasm] + Octadecenoate (n-C18:1) [periplasm] → AMP [cytosol] + H+ [cytosol] + Octadecenoyl-CoA (n-C18:1CoA) [cytosol] + Diphosphate [cytosol]
   Genes: WP_025976854.1 or WP_025977186.1 or WP_025977502.1

86. Fatty-acid-CoA ligase (hexanoate transport via vectoral Co-A coupling)
   ATP [cytosol] + CoA [cytosol] + H+ [periplasm] + Hexanoate (n-C6:0) [periplasm] → AMP [cytosol] + H+ [cytosol] + Hexanoyl-CoA (n-C6:0CoA) [cytosol] + Diphosphate [cytosol]
   Genes: WP_025976854.1 or WP_025977186.1 or WP_025977502.1

87. Fatty-acid-CoA ligase (octanoate transport via vectoral Co-A coupling)
   ATP [cytosol] + CoA [cytosol] + H+ [periplasm] + Octanoate (n-C8:0) [periplasm] → AMP [cytosol] + H+ [cytosol] + Octanoyl-CoA (n-C8:0CoA) [cytosol] + Diphosphate [cytosol]
   Genes: WP_025976854.1 or WP_025977186.1 or WP_025977502.1

88. Glucosamine-1-phosphate N-acetyltransferase, EC 2.3.1.157
   Acetyl-CoA + D-Glucosamine 1-phosphate → N-Acetyl-D-glucosamine 1-phosphate + CoA + H+  (cytosol)
   Genes: WP_025977079.1

89. UDP-N-acetylglucosamine diphosphorylase, EC 2.7.7.23
   N-Acetyl-D-glucosamine 1-phosphate + H+ + UTP → Diphosphate + UDP-N-acetyl-D-glucosamine  (cytosol)
   Genes: WP_025977079.1

90. UDP-N-acetylglucosamine 1-carboxyvinyltransferase, EC 2.5.1.7
   Phosphoenolpyruvate + UDP-N-acetyl-D-glucosamine → Phosphate + UDP-N-acetyl-3-O-(1-carboxyvinyl)-D-glucosamine  (cytosol)
   Genes: WP_025978286.1

91. UDP-N-acetylenolpyruvoylglucosamine reductase, EC 1.3.1.98
   H+ + NADPH + UDP-N-acetyl-3-O-(1-carboxyvinyl)-D-glucosamine → NADP+ + UDP-N-acetylmuramate  (cytosol)
   Genes: WP_025976235.1

92. UDP-N-acetylmuramoyl-L-alanine synthetase, EC 6.3.2.8
   L-Alanine + ATP + UDP-N-acetylmuramate → ADP + H+ + Phosphate + UDP-N-acetylmuramoyl-L-alanine  (cytosol)
   Genes: WP_025976234.1 or WP_025978630.1

93. UDP-N-acetylmuramoyl-L-alanyl-D-glutamate synthetase, EC 6.3.2.9
   ATP + D-Glutamate + UDP-N-acetylmuramoyl-L-alanine → ADP + H+ + Phosphate + UDP-N-acetylmuramoyl-L-alanyl-D-glutamate  (cytosol)
   Genes: WP_064108266.1

94. UDP-N-acetylmuramoyl-L-alanyl-D-glutamyl-meso-2,6-diaminopimelate synthetase, EC 6.3.2.13
   Meso-2,6-Diaminoheptanedioate + ATP + UDP-N-acetylmuramoyl-L-alanyl-D-glutamate → ADP + H+ + Phosphate + UDP-N-acetylmuramoyl-L-alanyl-D-gamma-glutamyl-meso-2,6-diaminopimelate  (cytosol)
   Genes: WP_025977771.1

95. UTP-glucose-1-phosphate uridylyltransferase (irreversible), EC 2.7.7.9
   D-Glucose 1-phosphate + H+ + UTP → Diphosphate + UDPglucose  (cytosol)
   Genes: WP_025976281.1

96. UDPglucose 6-dehydrogenase, EC 1.1.1.22
   H2O + 2 NAD+ + UDPglucose → 3 H+ + 2 NADH + UDP-D-glucuronate  (cytosol)
   Genes: WP_025977767.1

97. Glutamine-fructose-6-phosphate transaminase, EC 2.6.1.16
   D-Fructose 6-phosphate + L-Glutamine → D-Glucosamine 6-phosphate + L-Glutamate  (cytosol)
   Genes: WP_025976280.1

98. Phosphoglucosamine mutase, EC 5.4.2.10
   D-Glucosamine 1-phosphate ⇌ D-Glucosamine 6-phosphate  (cytosol)
   Genes: WP_064108295.1

99. Glutamate racemase, EC 5.1.1.3
   D-Glutamate ⇌ L-Glutamate  (cytosol)
   Genes: WP_025976343.1

100. Murein D,D-carboxypeptidase (murein5px4p) (periplasm), EC 3.4.16.4
   H2O + Two disacharide linked murein units, pentapeptide crosslinked tetrapeptide (A2pm->D-ala) (middle of chain) → D-Alanine + Two disacharide linked murein units, tetrapeptide corsslinked tetrapeptide (A2pm->D-ala) (middle of chain)  (extracellular space)
   Genes: WP_025977593.1

101. Murein D,D-carboxypeptidase (murein5px4px4p) (periplasm), EC 3.4.16.4
   H2O + Three disacharide linked murein units (pentapeptide crosslinked tetrapeptide (A2pm->D-ala) tetrapeptide corsslinked tetrapeptide (A2pm->D-ala)) (middle of chain) → D-Alanine + Three disacharide linked murein units (tetrapeptide crosslinked tetrapeptide (A2pm->D-ala) & tetrapeptide corsslinked tetrapeptide (A2pm->D-ala)) (middle of chain)  (extracellular space)
   Genes: WP_025977593.1

102. Murein D,D-carboxypeptidase (murein5p5p) (periplasm), EC 3.4.16.4
   H2O + Two linked disacharide pentapeptide murein units (uncrosslinked, middle of chain) → D-Alanine + Two linked disacharide pentapeptide and tetrapeptide murein units (uncrosslinked, middle of chain)  (extracellular space)
   Genes: WP_025977593.1

103. Murein D,D-carboxypeptidase (murein5p4p) (periplasm), EC 3.4.16.4
   H2O + Two linked disacharide pentapeptide and tetrapeptide murein units (uncrosslinked, middle of chain) → D-Alanine + Two linked disacharide tetrapeptide murein units (uncrosslinked, middle of chain)  (extracellular space)
   Genes: WP_025977593.1

104. Murein D,D-carboxypeptidase (murein5p3p) (periplasm), EC 3.4.16.4
   H2O + Two linked disacharide pentapeptide and tripeptide murein units (uncrosslinked, middle of chain) → D-Alanine + Two linked disacharide tetrapeptide and tripeptide murein units (uncrosslinked, middle of chain)  (extracellular space)
   Genes: WP_025977593.1

105. Myo-inositol 1-phosphatase, EC 3.1.3.25
   H2O + 1D-myo-Inositol 1-phosphate → Myo-Inositol + Phosphate  (cytosol)
   Genes: WP_025978196.1 or WP_025978343.1

106. Undecaprenyl-diphosphatase
   H2O + Undecaprenyl diphosphate → H+ + Phosphate + Undecaprenyl phosphate  (cytosol)
   Genes: WP_025976180.1

107. GDP-mannose phyrophosphatase, EC 3.6.1.21
   GDP-D-mannose + H2O → GMP + 2 H+ + D-Mannose 1-phosphate  (cytosol)

108. Mannose-1-phosphate guanylyltransferase (GDP), EC 2.7.7.22
   GDP + H+ + D-Mannose 1-phosphate → GDP-D-mannose + Phosphate  (cytosol)
   Genes: WP_025978671.1 or WP_029972634.1

Subsystem: Cell Envelope Biosynthesis